Pathway: O-Antigen nucleotide sugar biosynthesis - Nocardia asteroides
KEGG pathway nad00541
Organism: Nocardia asteroides (Prokaryotes > Bacteria > Actinomycetota > Nocardia)
The steps and any description are KEGG's general ones. This genome's genes are matched to them by orthology.
Class: Metabolism > Glycan biosynthesis and metabolism

[dTDP-L-Rha biosynthesis, Glc-1P => dTDP-L-Rha (module M00793, complete in this genome)]
Step 1: D-Glucose 1-phosphate => dTDP-glucose. dTTP + D-Glucose 1-phosphate <=> Diphosphate + dTDP-glucose (R02328, EC 2.7.7.24). Catalysed by glucose-1-phosphate thymidylyltransferase: rmlA (NCTC11293_00951).
Step 2: dTDP-glucose => dTDP-4-oxo-6-deoxy-D-glucose. dTDP-glucose <=> dTDP-4-oxo-6-deoxy-D-glucose + H2O (R06513, EC 4.2.1.46). Catalysed by dTDP-glucose 4,6-dehydratase: rmlB (NCTC11293_00954).
Step 3: dTDP-4-oxo-6-deoxy-D-glucose <=> dTDP-4-dehydro-beta-L-rhamnose (R06514, EC 5.1.3.13). Catalysed by dTDP-4-dehydrorhamnose 3,5-epimerase: rmlC (NCTC11293_00950), rfbC (NCTC11293_03710).
Step 4: dTDP-4-dehydro-beta-L-rhamnose => dTDP-L-rhamnose. dTDP-L-rhamnose + NADP+ <=> dTDP-4-dehydro-beta-L-rhamnose + NADPH + H+ (R02777, EC 1.1.1.133). Catalysed by dTDP-4-dehydrorhamnose reductase: rmlD_1 (NCTC11293_03569), rmlD_2 (NCTC11293_05944).

[Further reactions]
- UDP-glucose => UDP-glucuronate. UDP-glucose + H2O + 2 NAD+ <=> UDP-glucuronate + 2 NADH + 2 H+ (R00286, EC 1.1.1.22). Catalysed by UDPglucose 6-dehydrogenase: tuaD (NCTC11293_00435).
- D-Glucose 1-phosphate <=> CDP-glucose. CTP + D-Glucose 1-phosphate <=> Diphosphate + CDP-glucose (R00956, EC 2.7.7.33). Catalysed by glucose-1-phosphate cytidylyltransferase: rfbF (NCTC11293_03713).
- dTDP-4-oxo-6-deoxy-D-glucose => dTDP-4-amino-4,6-dideoxy-D-galactose. dTDP-4-amino-4,6-dideoxy-D-galactose + 2-Oxoglutarate <=> dTDP-4-oxo-6-deoxy-D-glucose + L-Glutamate (R04438, EC 2.6.1.59). Catalysed by dTDP-4-amino-4,6-dideoxygalactose transaminase: arnB_2 (NCTC11293_03090).
- D-Glucose 1-phosphate <=> UDP-glucose. UTP + D-Glucose 1-phosphate <=> Diphosphate + UDP-glucose (R00289, EC 2.7.7.9). Catalysed by UTP--glucose-1-phosphate uridylyltransferase: gtaB_1 (NCTC11293_02832), gtaB_2 (NCTC11293_06331).
- N-Acetyl-alpha-D-glucosamine 1-phosphate => UDP-N-acetyl-alpha-D-glucosamine. UTP + N-Acetyl-alpha-D-glucosamine 1-phosphate <=> Diphosphate + UDP-N-acetyl-alpha-D-glucosamine (R00416, EC 2.7.7.23). Catalysed by bifunctional UDP-N-acetylglucosamine pyrophosphorylase / glucosamine-1-phosphate N-acetyltransferase: glmU (NCTC11293_06253).

[Other genes on the map]
- galE_1 (NCTC11293_00093): UDP-glucose 4-epimerase [K01784; EC 5.1.3.2]
- galE_5 (NCTC11293_05150): UDP-glucose 4-epimerase [K01784; EC 5.1.3.2]
- glf (NCTC11293_00912): UDP-galactopyranose mutase [K01854; EC 5.4.99.9]
- manA (NCTC11293_05931): Mannose-6-phosphate isomerase [K01809; EC 5.3.1.8]
- NCTC11293_01815: Probable phosphomannomutase [K01840; EC 5.4.2.8]
- algC (NCTC11293_05929): Phosphomannomutase/phosphoglucomutase [K01840; EC 5.4.2.8]

[Modules complete in this genome]
- dTDP-L-Rha biosynthesis, Glc-1P => dTDP-L-Rha (M00793)
